Organism: Micromonospora endolithica. Proteins placed by automatic annotation (unreviewed entries).

Sub-pathway: dUMP from dCTP
Step 1 of 1: dCTP deaminase (dUMP-forming) (EC 3.5.4.30). Genes: dcd (D7223_16065, A0A3A9ZGT7)
  dCTP + 2 H2O = dUMP + NH4(+) + diphosphate [RHEA:19205]

Sub-pathway: dUMP from dCTP (dUTP route)
Step 2 of 2: dUTP diphosphatase (EC 3.6.1.23). Genes: dut (D7223_06465, A0A3A9ZML9)
  dUTP + H2O = dUMP + diphosphate + H(+) [RHEA:10248]

Pathway: dUMP biosynthesis (pyrimidine metabolism) in Micromonospora endolithica.
